# Mismatch repair - Neodiprion virginianus
KEGG pathway nvg03430
Organism: Neodiprion virginianus (Eukaryotes > Animals > Insects > Hymenoptera)
Genes are placed on KEGG's reference pathway by orthology. The organism may not use every step.
Only part of this genome's gene assignments is listed here.
Class: Genetic Information Processing > Replication and repair

Genes
* DNApol-delta (124306924): DNA polymerase delta catalytic subunit isoform X1 [K02327; EC 2.7.7.7]
* PolD2 (124305721): DNA polymerase delta subunit 2 [K02328]
* mtSSB (124308292): single-stranded DNA-binding protein, mitochondrial isoform X1 [K03111]
* PCNA (124303760): proliferating cell nuclear antigen [K04802]
* RpA-70 (124305484): replication protein A 70 kDa DNA-binding subunit [K07466]
* Mlh1 (124306284): DNA mismatch repair protein Mlh1 isoform X1 [K08734]
* spel1 (124309635): DNA mismatch repair protein Msh2 isoform X1 [K08735]
* Msh6 (124302954): probable DNA mismatch repair protein Msh6 [K08737]
* RPA2 (124300338): replication protein A 32 kDa subunit [K10739]
* 124298223: replication protein A 14 kDa subunit-like [K10740]
* DNAlig1 (124306309): DNA ligase 1 isoform X1 [K10747; EC 6.5.1.1, 6.5.1.6, 6.5.1.7]
* Gnf1 (124305396): replication factor C subunit 1 isoform X1 [K10754]
* 124302515: replication factor C subunit 4 [K10755]
* RfC4 (124305002): replication factor C subunit 2 [K10755]
* RfC3 (124302081): replication factor C subunit 5 [K10756]
* RfC38 (124303208): replication factor C subunit 3 isoform X1 [K10756]
